N(7)-methylguanine-tRNA biosynthesis in Pseudomonas vancouverensis

Class: tRNA modification. Proteins placed by automatic annotation (unreviewed entries).

Member: tRNA (guanine(46)-N(7))-methyltransferase (EC 2.1.1.33). Genes: trmB (EIY72_05510, A0A1H2PGB3)
  guanosine(46) in tRNA + S-adenosyl-L-methionine = N(7)-methylguanosine(46) in tRNA + S-adenosyl-L-homocysteine [RHEA:42708]
